Organism: Mus musculus (translated from human by orthology)

Regulation collected from pathway and interaction resources:
Signalling regulators without a cited paper, each inhibits [this gene product]: Grk1 [Wang]
Mef2c activates (majority of sources) or inhibits [this gene product] [ExTRI, Pavlidis2021; PMID 21715356]
Rorb (Nuclear receptor ROR-beta) induces transcription of [this gene product] [SIGNOR; PMID 19381306]

Target: Opn1mw
Identifier: O35599
Protein name: Medium-wave-sensitive opsin 1